Phosphatidylethanolamine biosynthesis in Chara braunii

Class: Phospholipid metabolism. Proteins placed by automatic annotation (unreviewed entries).

Sub-pathway: phosphatidylethanolamine from CDP-diacylglycerol
Step 2 of 2: phosphatidylserine decarboxylase (EC 4.1.1.65). Genes: CBR_g40206 (A0A388LTA5)
  a 1,2-diacyl-sn-glycero-3-phospho-L-serine + H(+) = a 1,2-diacyl-sn-glycero-3-phosphoethanolamine + CO2 [RHEA:20828]

Not placed at a step:
Other members. Genes: CBR_g19052 (A0A388KX70)
